Organism: Carpinus fangiana
Source: MapMan bin assignment (PLAZA 5.0)

Acetylation (16):
Cfa002157, Cfa002158, Cfa002577, Cfa006964, Cfa006971, Cfa015957, Cfa018044, Cfa019497, Cfa019499, Cfa022451, Cfa023386, Cfa023980, Cfa025312, Cfa025466, Cfa026876, Cfa027305

Deacetylation (28):
Cfa009083, Cfa019809, Cfa020930, Cfa024772, Cfa012205, Cfa019199, Cfa018440, Cfa017949, Cfa019198, Cfa023738, Cfa010788, Cfa004076, Cfa010786, Cfa019197, Cfa010069, Cfa016530, Cfa014173, Cfa001606, Cfa002199, Cfa009938, Cfa007484, Cfa025848, Cfa018035, Cfa010784, Cfa020190,
Cfa004935, Cfa012070, Cfa019326

Lysine methylation (57):
Cfa003608, Cfa000173, Cfa001807, Cfa018425, Cfa006970, Cfa013497, Cfa014461, Cfa018294, Cfa009704, Cfa005790, Cfa004038, Cfa020416, Cfa014776, Cfa014840, Cfa020771, Cfa012174, Cfa013803, Cfa027176, Cfa019173, Cfa013913, Cfa008954, Cfa002440, Cfa019720, Cfa024691, Cfa016162,
Cfa010716, Cfa000339, Cfa020180, Cfa000753, Cfa006157, Cfa001672, Cfa009790, Cfa015974, Cfa006374, Cfa023087, Cfa014439, Cfa008754, Cfa006346, Cfa018901, Cfa017703, Cfa006809, Cfa009659, Cfa015822, Cfa014043, Cfa003286, Cfa016205, Cfa026781, Cfa003794, Cfa003800, Cfa025162,
Cfa020122, Cfa014175, Cfa013661, Cfa022487, Cfa016217, Cfa024501, Cfa020519

Arginine methylation (2):
Cfa003117, Cfa015385

Phosphorylation (9):
Cfa013382 Cfa001695 Cfa009625 Cfa021549 Cfa016440 Cfa003657 Cfa013389 Cfa024875 Cfa021542

PRC1 bifunctional ubiquitination and methylation reader complex (14):
Cfa008391, Cfa002337, Cfa013353, Cfa017199, Cfa017036, Cfa019855, Cfa001312, Cfa006409, Cfa004420, Cfa003547, Cfa014643, Cfa000164, Cfa003035, Cfa011836

MapMan bin: Chromatin organisation > post-translational histone modification
Identifier: 12.3
Parent bin: Chromatin organisation
Child terms with annotated genes: Chromatin organisation > post-translational histone modification > histone acetylation (16); Chromatin organisation > post-translational histone modification > histone deacetylation (28); Chromatin organisation > post-translational histone modification > histone lysine methylation (57); Chromatin organisation > post-translational histone modification > histone arginine methylation (2); Chromatin organisation > post-translational histone modification > histone phosphorylation (9); Chromatin organisation > post-translational histone modification > PRC1 bifunctional histone ubiquitination and methylation reader complex (14)
